Pathway: Bacterial secretion system - Streptomyces rapamycinicus
KEGG pathway src03070
Organism: Streptomyces rapamycinicus (Prokaryotes > Bacteria > Actinomycetota > Streptomyces)
Derived from the reference map by orthology, which does not show that the pathway is active here.
Class: Environmental Information Processing > Membrane transport

## Genes
- M271_29705: preprotein translocase subunit SecA [K03070; EC 7.4.2.8]
- M271_10365: preprotein translocase subunit SecD [K03072]
- M271_21720: preprotein translocase subunit SecE [K03073]
- M271_10360: preprotein translocase subunit SecF [K03074]
- M271_36630: preprotein translocase subunit SecG [K03075]
- secY (M271_21380): preprotein translocase subunit SecY [K03076]
- M271_15785: signal recognition particle [K03106; EC 3.6.5.4]
- M271_15815: cell division protein FtsY [K03110]
- M271_38595: preprotein translocase subunit TatA [K03116]
- M271_18165: translocase [K03117]
- M271_38600: membrane protein [K03118]
- M271_10370: hypothetical protein [K03210]
- M271_25155: preprotein translocase subunit YidC [K03217]
- M271_30405: membrane protein [K03217]
